Activation of the mRNA upon binding of the cap-binding complex and eIFs, and subsequent binding to 43S

Organism: Sus scrofa
Source: Reactome R-SSC-72662

Inferred computationally, by protein orthology, from the curated human pathway; names of forms and residue numbers follow that pathway's proteins.

PMID: 592399, 9732867, 6853548, 641056

Part of: Cap-dependent Translation Initiation
Contains the pathways:
- Translation initiation complex formation

Steps:

Step 1. Release of eIF4E from the inactive eIF4E:4E-BP complex
Equation: eIF4E:4E-BP -> EIF4E + EIF4EBP1
Compartment: cytosol
Where:
  eIF4E:4E-BP = complex of EIF4E, EIF4EBP1
PMID: 7935836

Genes (sub-pathways included) (57): A0A4X1U4D4, A0A5G2QQZ4, A0A8W4FF74, A0A8W4FLX1, EIF1AY, EIF2S2, EIF2S3, EIF3A, EIF3B, EIF3C, EIF3D, EIF3E, EIF3F, EIF3H, EIF3I, EIF3J, EIF3K, EIF3L, EIF3M, EIF4A1, EIF4B, EIF4E, EIF4EBP1, EIF4G1, EIF4H, LOC100525613, PABPC1, RPS10, RPS11, RPS12, RPS13, RPS14, RPS15A, RPS16, RPS17, RPS18, RPS19, RPS2, RPS20, RPS21, RPS23, RPS24, RPS25, RPS26, RPS27, RPS27A, RPS27L, RPS28, RPS29, RPS3, RPS3A, RPS4X, RPS5, RPS7, RPS8, RPS9, RPSA